# LOC100335490
Organism: Bos taurus

Receptors in cell-cell communication lists:
CR2: listed by ConnectomeDB2025; inferred from the human pair; PMID 16785534
IFNAR1 (Interferon alpha/beta receptor 1): listed by ConnectomeDB2025; inferred from the human pair; PMID 21856167, 17174979, 1834641, 7932753
IFNAR2 (Interferon alpha/beta receptor 2): listed by ConnectomeDB2025; inferred from the human pair; PMID 21856167, 17174979, 10339405, 11888273, 21854986, 8969169